# beta-Alanine metabolism - Arcobacter aquimarinus
KEGG pathway aaqi00410
Organism: Arcobacter aquimarinus (Prokaryotes > Bacteria > Campylobacterota > Arcobacter)
Projected from a reference pathway through KEGG orthologs, so not all of it need apply to this organism.
Class: Metabolism > Metabolism of other amino acids

[Reactions]
* Propenoyl-CoA <=> 3-Hydroxypropionyl-CoA. 3-Hydroxypropionyl-CoA <=> Propenoyl-CoA + H2O (R03045, EC 4.2.1.17). Catalysed by 3-hydroxyacyl-CoA dehydrogenase / enoyl-CoA hydratase / 3-hydroxybutyryl-CoA epimerase: fadJ (AAQM_1652).
* beta-Alanine => Pantothenate. ATP + (R)-Pantoate + beta-Alanine <=> AMP + Diphosphate + Pantothenate (R02473, EC 6.3.2.1). Catalysed by pantoate--beta-alanine ligase: panC (AAQM_0283).
* L-Aspartate => beta-Alanine. L-Aspartate <=> beta-Alanine + CO2 (R00489, EC 4.1.1.11). Catalysed by aspartate 1-decarboxylase: panD (AAQM_0491).
